TRNA-queuosine biosynthesis in Planococcus halocryophilus

Class: tRNA modification. Proteins placed by automatic annotation (unreviewed entries).

Member: preQ1 synthase (EC 1.7.1.13). Genes: queF (BBI08_13870, A0A1C7DTZ5)
  7-aminomethyl-7-carbaguanine + 2 NADP(+) = 7-cyano-7-carbaguanine + 2 NADPH + 3 H(+) [RHEA:13409]
Member: tRNA-guanosine(34) preQ1 transglycosylase (EC 2.4.2.29). Genes: tgt (BBI08_02795, A0A1C7DNN5)
  7-aminomethyl-7-carbaguanine + guanosine(34) in tRNA = 7-aminomethyl-7-carbaguanosine(34) in tRNA + guanine [RHEA:24104]
Member: S-adenosylmethionine:tRNA ribosyltransferase-isomerase (EC 2.4.99.17). Genes: queA (BBI08_02790, A0A1C7DN58)
  7-aminomethyl-7-carbaguanosine(34) in tRNA + S-adenosyl-L-methionine = epoxyqueuosine(34) in tRNA + adenine + L-methionine + 2 H(+) [RHEA:32155]
